Organism: Clostridium luticellarii. Proteins placed by automatic annotation (unreviewed entries).

Sub-pathway: iminoaspartate from L-aspartate (oxidase route)
Step 1 of 1: L-aspartate oxidase (EC 1.4.3.16). Genes: nadB_1 (CLLU_09570, A0A2T0BQJ8)
  L-aspartate + O2 = iminosuccinate + H2O2 [RHEA:25876]

Sub-pathway: nicotinate D-ribonucleotide from nicotinate
Step 1 of 1: nicotinate phosphoribosyltransferase (EC 6.3.4.21). Genes: pncB2 (CLLU_22190, A0A2T0BLU8)
  5-phospho-alpha-D-ribose 1-diphosphate + nicotinate + ATP + H2O = nicotinate beta-D-ribonucleotide + ADP + phosphate + diphosphate [RHEA:36163]

Sub-pathway: quinolinate from iminoaspartate
Step 1 of 1: quinolinate synthase (EC 2.5.1.72). Genes: nadA (CLLU_09580, A0A2T0BQI9)
  iminosuccinate + dihydroxyacetone phosphate = quinolinate + phosphate + 2 H2O + H(+) [RHEA:25888]

Sub-pathway: nicotinate D-ribonucleotide from quinolinate
Step 1 of 1: nicotinate-nucleotide diphosphorylase (carboxylating) (EC 2.4.2.19). Genes: nadC_1 (CLLU_09560, A0A2T0BQG2)
  nicotinate beta-D-ribonucleotide + CO2 + diphosphate = quinolinate + 5-phospho-alpha-D-ribose 1-diphosphate + 2 H(+) [RHEA:12733]

Sub-pathway: deamido-NAD(+) from nicotinate D-ribonucleotide
Step 1 of 1: nicotinate-nucleotide adenylyltransferase (EC 2.7.7.18). Genes: nadD (CLLU_12590, A0A2T0BPH2)
  nicotinate beta-D-ribonucleotide + ATP + H(+) = deamido-NAD(+) + diphosphate [RHEA:22860]

Sub-pathway: NAD(+) from deamido-NAD(+) (L-Gln route)
Step 1 of 1: NAD(+) synthase (glutamine-hydrolyzing) (EC 6.3.5.1). Genes: nadE (CLLU_20380, A0A2T0BM75)
  deamido-NAD(+) + L-glutamine + ATP + H2O = L-glutamate + AMP + diphosphate + NAD(+) + H(+) [RHEA:24384]

Pathway: NAD(+) biosynthesis (cofactor biosynthesis) in Clostridium luticellarii.
